Organism: Aquilegia oxysepala
Source: MapMan bin assignment (PLAZA 5.0)

Genes assigned to this bin (3):
- Aqoxy6G00641
- Aqoxy3G00035
- Aqoxy6G00642

MapMan bin: External stimuli response > symbiont > solute transport > lipid transporter (STR)
Identifier: 26.10.4.1
Parent bin: External stimuli response > symbiont > solute transport
